beta-Lactam resistance - Polynucleobacter arcticus
KEGG pathway pard01501
Organism: Polynucleobacter arcticus (Prokaryotes > Bacteria > Betaproteobacteria > Polynucleobacter)
Projected from a reference pathway through KEGG orthologs, so not all of it need apply to this organism.
Class: Human Diseases > Drug resistance: antimicrobial

## Interactions and regulation (reference wiring, genes placed by orthology)
* Key: -> activation, -| inhibition, => induced expression, =| repressed expression, --- binding, -+- dissociation, ..> indirect effect, -/- lost interaction, ... state change.
* beta-Lactam antibiotics -| DN92_00465 [mrcA]; mrdA; the complex of DN92_10125 [acrB] + DN92_10130 [acrA] + DN92_01310 [tolC]
* beta-Lactam antibiotics -> DN92_10245 [ampG] (indirect effect)
* DN92_10245 [ampG] -> DN92_07950 [nagZ] (indirect effect)

## Genes
* DN92_10245: AmpG family muropeptide MFS transporter [K08218]
* DN92_07950: beta-N-acetylhexosaminidase [K01207; EC 3.2.1.52]
* DN92_10130: efflux transporter periplasmic adaptor subunit [K03585]
* DN92_10125: multidrug efflux protein [K18138]
* DN92_01310: type I secretion protein TolC [K12340]
* DN92_00465: penicillin-binding protein [K05366; EC 2.4.99.28, 3.4.16.4]
* mrdA (DN92_10320): penicillin-binding protein 2 [K05515; EC 3.4.16.4]
